# Quorum sensing - Rathayibacter iranicus
KEGG pathway ria02024
Organism: Rathayibacter iranicus (Prokaryotes > Bacteria > Actinomycetota > Rathayibacter)
Derived from the reference map by orthology, which does not show that the pathway is active here.
Class: Cellular Processes > Cellular community - prokaryotes

## Interactions and regulation (reference wiring, genes placed by orthology)
Key: -> activation, -| inhibition, => induced expression, =| repressed expression, --- binding, -+- dissociation, ..> indirect effect, -/- lost interaction, ... state change.
C7V51_12550 [luxS] is linked to R-THMF (relation type not given)

## Genes
C7V51_12550: S-ribosylhomocysteine lyase [K07173; EC 4.4.1.21]
C7V51_02315: 3-deoxy-7-phosphoheptulonate synthase class II [K01626; EC 2.5.1.54]
C7V51_15390: chorismate-binding protein [K13063; EC 2.6.1.86]
C7V51_12540: DNA-binding response regulator [K07667]
C7V51_09105: branched-chain amino acid ABC transporter substrate-binding protein [K01999]
C7V51_09075: branched-chain amino acid ABC transporter permease [K01997]
C7V51_09080: branched-chain amino acid ABC transporter permease [K01998]
C7V51_09085: ABC transporter ATP-binding protein [K01995]
C7V51_09090: ABC transporter ATP-binding protein [K01996]
C7V51_02300: long-chain fatty acid--CoA ligase [K01897; EC 6.2.1.3]
C7V51_05040: long-chain fatty acid--CoA ligase [K01897; EC 6.2.1.3]
C7V51_08190: long-chain fatty acid--CoA ligase [K01897; EC 6.2.1.3]
ribD (C7V51_00155): bifunctional diaminohydroxyphosphoribosylaminopyrimidine deaminase/5-amino-6-(5-phosphoribosylamino)uracil reductase RibD [K11752; EC 3.5.4.26, 1.1.1.193]
C7V51_07035: ABC transporter substrate-binding protein [K15580]
C7V51_07030: ABC transporter permease [K15581]
C7V51_07025: ABC transporter permease [K15582]
C7V51_07020: ABC transporter ATP-binding protein [K10823]
C7V51_05770: peptide ABC transporter substrate-binding protein [K02035]
C7V51_14285: peptide ABC transporter substrate-binding protein [K02035]
C7V51_05765: ABC transporter permease [K02033]
C7V51_14290: ABC transporter permease [K02033]
C7V51_05760: ABC transporter permease [K02034]
C7V51_05755: ABC transporter ATP-binding protein [K02031]
C7V51_14300: ABC transporter ATP-binding protein [K02031]
C7V51_00600: preprotein translocase YidC [K03217]
C7V51_12285: membrane protein insertase YidC [K03217]
C7V51_15445: preprotein translocase subunit SecE [K03073]
C7V51_04105: preprotein translocase subunit SecG [K03075]
C7V51_09340: preprotein translocase subunit SecY [K03076]
yajC (C7V51_03595): preprotein translocase subunit YajC [K03210]
C7V51_07665: preprotein translocase subunit SecA [K03070; EC 7.4.2.8]
C7V51_05300: signal recognition particle-docking protein FtsY [K03110]
C7V51_05285: signal recognition particle protein [K03106; EC 3.6.5.4]
